# Steroid degradation - Citrobacter youngae
KEGG pathway cyo00984
Organism: Citrobacter youngae (Prokaryotes > Bacteria > Enterobacteria > Citrobacter)
The steps and any description are KEGG's general ones. This genome's genes are matched to them by orthology.
Class: Metabolism > Xenobiotics biodegradation and metabolism

## Reactions
3-[(3aS,4S,5R,7aS)-5-Hydroxy-7a-methyl-1-oxooctahydro-1H-inden-4-yl]-3-oxopropanoyl-CoA => Acetyl-CoA + (3aS,4S,5R,7aS)-5-Hydroxy-7a-methyl-1-oxooctahydro-1H-indene-4-carboxyl-CoA. 3-[(3aS,4S,5R,7aS)-5-Hydroxy-7a-methyl-1-oxooctahydro-1H-inden-4-yl]-3-oxopropanoyl-CoA + CoA <=> (3aS,4S,5R,7aS)-5-Hydroxy-7a-methyl-1-oxooctahydro-1H-indene-4-carboxyl-CoA + Acetyl-CoA (R13479, EC 2.3.1.16). Catalysed by acetyl-CoA acyltransferase: fadI (CD187_07465), fadA (CD187_23525).
9-Carboxy-6-methyl-3,7-dioxononanoyl-CoA => Acetyl-CoA + 7-Carboxy-4-methyl-5-oxoheptanoyl-CoA. 9-Carboxy-6-methyl-3,7-dioxononanoyl-CoA + CoA <=> 7-Carboxy-4-methyl-5-oxoheptanoyl-CoA + Acetyl-CoA (R13483, EC 2.3.1.16). Catalysed by acetyl-CoA acyltransferase: fadI, fadA.
3,24-Dioxocholest-4-en-26-oyl-CoA => Propanoyl-CoA + 3-Oxochol-4-en-24-oyl-CoA. 3,24-Dioxocholest-4-en-26-oyl-CoA + CoA <=> 3-Oxochol-4-en-24-oyl-CoA + Propanoyl-CoA (R13467, EC 2.3.1.16). Catalysed by acetyl-CoA acyltransferase: fadI, fadA.
3,22-Dioxochol-4-en-24-oyl-CoA => Acetyl-CoA + 3-Oxopregnene-20-carboxyl-CoA. 3,22-Dioxochol-4-en-24-oyl-CoA + CoA <=> 3-Oxopregnene-20-carboxyl-CoA + Acetyl-CoA (R13471, EC 2.3.1.16). Catalysed by acetyl-CoA acyltransferase: fadI, fadA.
